Valine, leucine and isoleucine biosynthesis - Acidovorax sacchari
KEGG pathway asah00290
Organism: Acidovorax sacchari (Prokaryotes > Bacteria > Betaproteobacteria > Acidovorax)
The steps and any description are KEGG's general ones. This genome's genes are matched to them by orthology.
Only part of this genome's gene assignments is listed here.
Class: Metabolism > Amino acid metabolism

Valine/isoleucine biosynthesis, pyruvate => valine / 2-oxobutanoate => isoleucine (module M00019, complete in this genome):
1. Pyruvate => (S)-2-Acetolactate. (S)-2-Acetolactate + CO2 <=> 2 Pyruvate (R00226, EC 2.2.1.6). Catalysed by acetolactate synthase I/III small subunit: ilvN (AVXHC19_22970).
2. (S)-2-Acetolactate <=> 3-Hydroxy-3-methyl-2-oxobutanoic acid (R05071, EC 1.1.1.86). Catalysed by ketol-acid reductoisomerase: ilvC (AVXHC19_22980).
3. 3-Hydroxy-3-methyl-2-oxobutanoic acid <=> (R)-2,3-Dihydroxy-3-methylbutanoate. (R)-2,3-Dihydroxy-3-methylbutanoate + NADP+ <=> 3-Hydroxy-3-methyl-2-oxobutanoic acid + NADPH + H+ (R04440, EC 1.1.1.86). Catalysed by ketol-acid reductoisomerase: ilvC.
  Alternative to steps 2-3: (S)-2-Acetolactate => (R)-2,3-Dihydroxy-3-methylbutanoate. (R)-2,3-Dihydroxy-3-methylbutanoate + NADP+ <=> (S)-2-Acetolactate + NADPH + H+ (R04439, EC 1.1.1.86). Catalysed by ketol-acid reductoisomerase: ilvC.
4. (R)-2,3-Dihydroxy-3-methylbutanoate => 3-Methyl-2-oxobutanoic acid. (R)-2,3-Dihydroxy-3-methylbutanoate <=> 3-Methyl-2-oxobutanoic acid + H2O (R04441, EC 4.2.1.9). Catalysed by dihydroxy-acid dehydratase: ilvD (AVXHC19_16160).
5. 3-Methyl-2-oxobutanoic acid => L-Valine. Reaction R01214.
6. New starting compound: 2-Oxobutanoate => (S)-2-Aceto-2-hydroxybutanoate. Pyruvate + 2-Oxobutanoate <=> (S)-2-Aceto-2-hydroxybutanoate + CO2 (R08648, EC 2.2.1.6). Catalysed by acetolactate synthase I/III small subunit: ilvN.
7. (S)-2-Aceto-2-hydroxybutanoate <=> (R)-3-Hydroxy-3-methyl-2-oxopentanoate (R05069, EC 1.1.1.86). Catalysed by ketol-acid reductoisomerase: ilvC.
8. (R)-3-Hydroxy-3-methyl-2-oxopentanoate <=> (R)-2,3-Dihydroxy-3-methylpentanoate. (R)-2,3-Dihydroxy-3-methylpentanoate + NADP+ <=> (R)-3-Hydroxy-3-methyl-2-oxopentanoate + NADPH + H+ (R05068, EC 1.1.1.86). Catalysed by ketol-acid reductoisomerase: ilvC.
9. (R)-2,3-Dihydroxy-3-methylpentanoate => (S)-3-Methyl-2-oxopentanoic acid. (R)-2,3-Dihydroxy-3-methylpentanoate <=> (S)-3-Methyl-2-oxopentanoic acid + H2O (R05070, EC 4.2.1.9). Catalysed by dihydroxy-acid dehydratase: ilvD.
10. (S)-3-Methyl-2-oxopentanoic acid => L-Isoleucine. Reaction R02199.

Leucine biosynthesis, 2-oxoisovalerate => 2-oxoisocaproate (module M00432, complete in this genome):
1. 3-Methyl-2-oxobutanoic acid + Acetyl-CoA => alpha-Isopropylmalate. alpha-Isopropylmalate + CoA <=> Acetyl-CoA + 3-Methyl-2-oxobutanoic acid + H2O (R01213, EC 2.3.3.13). Catalysed by 2-isopropylmalate synthase: leuA (AVXHC19_00290).
2. alpha-Isopropylmalate <=> (2R,3S)-3-Isopropylmalate. alpha-Isopropylmalate <=> 2-Isopropylmaleate + H2O (R03968, EC 4.2.1.33). Catalysed by 3-isopropylmalate/(R)-2-methylmalate dehydratase large subunit: leuC (AVXHC19_12690); 3-isopropylmalate/(R)-2-methylmalate dehydratase small subunit: leuD (AVXHC19_12670). Then: (2R,3S)-3-Isopropylmalate <=> 2-Isopropylmaleate + H2O (R04001, EC 4.2.1.33). Catalysed by 3-isopropylmalate/(R)-2-methylmalate dehydratase large subunit: leuC; 3-isopropylmalate/(R)-2-methylmalate dehydratase small subunit: leuD.
3. (2R,3S)-3-Isopropylmalate => 4-Methyl-2-oxopentanoate. (2R,3S)-3-Isopropylmalate + NAD+ <=> (2S)-2-Isopropyl-3-oxosuccinate + NADH + H+ (R04426, EC 1.1.1.85). Catalysed by 3-isopropylmalate dehydrogenase: leuB (AVXHC19_12660). Then: 4-Methyl-2-oxopentanoate + CO2 <=> (2S)-2-Isopropyl-3-oxosuccinate (R01652). Non-enzymatic.

Isoleucine biosynthesis, pyruvate => 2-oxobutanoate (module M00535, partly present):
1. Pyruvate => (R)-2-Methylmalate. Reaction R07399.
2. (R)-2-Methylmalate => 2-Methylmaleate. (R)-2-Methylmalate <=> 2-Methylmaleate + H2O (R03896, EC 4.2.1.35). Catalysed by 3-isopropylmalate/(R)-2-methylmalate dehydratase large subunit: leuC; 3-isopropylmalate/(R)-2-methylmalate dehydratase small subunit: leuD.
3. 2-Methylmaleate => D-erythro-3-Methylmalate. 2-Methylmaleate + H2O <=> D-erythro-3-Methylmalate (R03898, EC 4.2.1.35). Catalysed by 3-isopropylmalate/(R)-2-methylmalate dehydratase large subunit: leuC; 3-isopropylmalate/(R)-2-methylmalate dehydratase small subunit: leuD.
4. D-erythro-3-Methylmalate => 2-Oxobutanoate. 2-Oxobutanoate + CO2 + NADH + H+ <=> D-erythro-3-Methylmalate + NAD+ (R00994, EC 1.1.1.85). Catalysed by 3-isopropylmalate dehydrogenase: leuB.

Further reactions:
  L-Threonine => 2-Oxobutanoate. L-Threonine <=> 2-Oxobutanoate + Ammonia (R00996, EC 4.3.1.19). Catalysed by threonine dehydratase: AVXHC19_01940.
  3-Methyl-2-oxobutanoic acid <=> L-Valine. L-Valine + Pyruvate <=> 3-Methyl-2-oxobutanoic acid + L-Alanine (R01215, EC 2.6.1.66). Catalysed by alanine-synthesizing transaminase: AVXHC19_12830.

Modules complete in this genome:
  Valine/isoleucine biosynthesis, pyruvate => valine / 2-oxobutanoate => isoleucine (M00019)
  Isoleucine biosynthesis, threonine => 2-oxobutanoate => isoleucine (M00570)
  Leucine biosynthesis, 2-oxoisovalerate => 2-oxoisocaproate (M00432)
